# B cell receptor signaling pathway - Phascolarctos cinereus (koala)
KEGG pathway pcw04662
Organism: Phascolarctos cinereus (koala) (Eukaryotes > Animals > Mammals > other Metatheria)
Projected from a reference pathway through KEGG orthologs, so not all of it need apply to this organism.
Class: Organismal Systems > Immune system

B cells are an important component of adaptive immunity. They produce and secrete millions of different antibody molecules, each of which recognizes a different (foreign) antigen. The B cell receptor (BCR) is an integral membrane protein complex that is composed of two immunoglobulin (Ig) heavy chains, two Ig light chains and two heterodimers of Ig-alpha and Ig-beta. After BCR ligation by antigen, three main protein tyrosine kinases (PTKs) -the SRC-family kinase LYN, SYK and the TEC-family kinase BTK- are activated. Phosphatidylinositol 3-kinase (PI3K) and phospholipase C-gamma 2 (PLC-gamma 2) are important downstream effectors of BCR signalling. This signalling ultimately results in the expression of immediate early genes that further activate the expression of other genes involved in B cell proliferation, differentiation and Ig production as well as other processes.

## Interactions and regulation (reference wiring, genes placed by orthology)
* Key: -> activation, -| inhibition, => induced expression, =| repressed expression, --- binding, -+- dissociation, ..> indirect effect, -/- lost interaction, ... state change.
* LOC110214297/LOC110214304 -> LYN
* LYN phosphorylates CD79A, CD79B, BTK, SYK and CD19
* LYN -> DAPP1 (phosphorylation)
* LYN -> BANK1
* SYK phosphorylates BLNK and PLCG2
* SYK -> PIK3AP1 (phosphorylation)
* BLNK --- BTK; GRB2
* BTK phosphorylates PLCG2
* PLCG2 --- BLNK
* PLCG2 is linked to RASGRP3 and PRKCB via Diacylglycerol
* PLCG2 -> D-myo-Inositol 1,4,5-trisphosphate
* PRKCB -> CARD11 (phosphorylation)
* RASGRP3 -> HRAS group (HRAS, KRAS, NRAS, 110202309 [NRAS], 110203410 [NRAS], 110203411 [NRAS])
* HRAS group ..> FOS/JUN
* HRAS group -> RAF1
* RAF1 -> MAP2K1/MAP2K2 (phosphorylation)
* MAP2K1/MAP2K2 -> MAPK1/MAPK3 (phosphorylation)
* MAPK1/MAPK3 -> FOS/JUN (phosphorylation)
* GRB2 --- SOS1/SOS2
* SOS1/SOS2 -> RASGRP3
* PIK3AP1 --- PIK3CD group (PIK3CD, PIK3CA, PIK3CB, PIK3R3, PIK3R1, PIK3R2)
* PIK3CD group is linked to AKT2/AKT1/AKT3 via Phosphatidylinositol-3,4,5-trisphosphate
* AKT2/AKT1/AKT3 -| GSK3B (phosphorylation)
* AKT2/AKT1/AKT3 phosphorylates the complex of IKBKB + IKBKG + CHUK
* DAPP1 -> RAC1/RAC2/RAC3
* BANK1 --- PLCG2
* CD19 -> PIK3CD group; VAV1/VAV2/VAV3
* PTPN6 --- 110219855 [LILR]/110219856 [LILR]; CD22; CD72
* PTPN6 -| BTK; SYK (dephosphorylation)
* BLK --- BANK1
* BLK -> PLCG2 (phosphorylation)
* VAV1/VAV2/VAV3 --- BLNK
* VAV1/VAV2/VAV3 -> RAC1/RAC2/RAC3
* Calcium cation -> PPP3CC group (PPP3CC, PPP3CA, PPP3CB, PPP3R1)
* PPP3CC group dephosphorylates NFATC2/NFATC1/NFATC3
* INPP5D/INPPL1 --- 110209906 [FCGR2B]
* INPP5D/INPPL1 -| Phosphatidylinositol-3,4,5-trisphosphate (dephosphorylation)
* the complex of MALT1 + BCL10 + CARD11 -> IKBKG (ubiquitination)
* IKBKB phosphorylates NFKBIB/NFKBIA/NFKBIE
* NFKBIB/NFKBIA/NFKBIE -+- NFKB1/RELA

## Genes
* BTK (110192312): tyrosine-protein kinase BTK isoform X1 [K07370; EC 2.7.10.2]
* KRAS (110193352): GTPase KRas isoform X1 [K07827]
* RAC1 (110193513): ras-related C3 botulinum toxin substrate 1 isoform X1 [K04392]
* INPPL1 (110195040): phosphatidylinositol 3,4,5-trisphosphate 5-phosphatase 2 isoform X1 [K15909; EC 3.1.3.86]
* RELA (110195563): transcription factor p65 isoform X1 [K04735]
* IKBKB (110196387): inhibitor of nuclear factor kappa-B kinase subunit beta isoform X1 [K07209; EC 2.7.11.10]
* CD81 (110197112): CD81 antigen [K06508]
* VAV1 (110197377): proto-oncogene vav isoform X1 [K05730]
* MAP2K2 (110197417): dual specificity mitogen-activated protein kinase kinase 2 [K04369; EC 2.7.12.2]
* INPP5D (110198022): phosphatidylinositol 3,4,5-trisphosphate 5-phosphatase 1 isoform X1 [K03084; EC 3.1.3.86]
* RASGRP3 (110198182): LOW QUALITY PROTEIN: ras guanyl-releasing protein 3 [K12362]
* PIK3CD (110199476): phosphatidylinositol 4,5-bisphosphate 3-kinase catalytic subunit delta isoform [K00922; EC 2.7.1.153]
* CARD11 (110200101): caspase recruitment domain-containing protein 11 isoform X1 [K07367]
* IKBKG (110200334): NF-kappa-B essential modulator isoform X1 [K07210]
* PPP3CC (110200396): serine/threonine-protein phosphatase 2B catalytic subunit gamma isoform isoform X1 [K04348; EC 3.1.3.16]
* SOS1 (110201388): LOW QUALITY PROTEIN: son of sevenless homolog 1 [K03099]
* CD22 (110201393): B-cell receptor CD22 isoform X1 [K06467]
* CD72 (110201430): B-cell differentiation antigen CD72 isoform X1 [K06504]
* 110202309: GTPase HRas-like [K07828]
* NFKBIB (110202311): NF-kappa-B inhibitor beta [K02581]
* AKT2 (110202713): RAC-beta serine/threonine-protein kinase [K04456; EC 2.7.11.1]
* HRAS (110202954): GTPase HRas isoform X1 [K02833]
* AKT1 (110203042): LOW QUALITY PROTEIN: RAC-alpha serine/threonine-protein kinase [K04456; EC 2.7.11.1]
* SYK (110203252): tyrosine-protein kinase SYK isoform X1 [K05855; EC 2.7.10.2]
* 110203410: GTPase NRas-like [K07828]
* 110203411: GTPase HRas-like [K07828]
* 110203606: LOW QUALITY PROTEIN: complement component receptor 1-like protein [K04012]
* PIK3CA (110204454): phosphatidylinositol 4,5-bisphosphate 3-kinase catalytic subunit alpha isoform [K00922; EC 2.7.1.153]
* RAF1 (110204892): RAF proto-oncogene serine/threonine-protein kinase isoform X1 [K04366; EC 2.7.11.1]
* VAV2 (110205369): guanine nucleotide exchange factor VAV2 isoform X1 [K05730]
* AKT3 (110205475): RAC-gamma serine/threonine-protein kinase isoform X1 [K04456; EC 2.7.11.1]
* RAC2 (110205748): ras-related C3 botulinum toxin substrate 2 [K07860]
* MAP2K1 (110205943): dual specificity mitogen-activated protein kinase kinase 1 [K04368; EC 2.7.12.2]
* NFATC2 (110206666): nuclear factor of activated T-cells, cytoplasmic 2 isoform X1 [K17332]
* BLK (110207648): tyrosine-protein kinase Blk isoform X1 [K08890; EC 2.7.10.2]
* PPP3R1 (110207663): calcineurin subunit B type 1 isoform X1 [K06268]
* GSK3B (110208073): glycogen synthase kinase-3 beta isoform X1 [K03083; EC 2.7.11.26]
* PIK3CB (110208219): phosphatidylinositol 4,5-bisphosphate 3-kinase catalytic subunit beta isoform isoform X1 [K00922; EC 2.7.1.153]
* FOS (110208312): proto-oncogene c-Fos [K04379]
* NFATC1 (110208752): nuclear factor of activated T-cells, cytoplasmic 1 isoform X1 [K04446]
* PIK3R3 (110209293): phosphatidylinositol 3-kinase regulatory subunit gamma [K02649]
* DAPP1 (110209674): dual adapter for phosphotyrosine and 3-phosphotyrosine and 3-phosphoinositide isoform X1 [K12229]
* PPP3CA (110209680): serine/threonine-protein phosphatase 2B catalytic subunit alpha isoform isoform X1 [K04348; EC 3.1.3.16]
* BANK1 (110209684): B-cell scaffold protein with ankyrin repeats [K26239]
* NFKB1 (110209686): LOW QUALITY PROTEIN: nuclear factor NF-kappa-B p105 subunit [K02580]
* 110209906: low affinity immunoglobulin gamma Fc region receptor II-like [K12560]
* BCL10 (110209945): B-cell lymphoma/leukemia 10 [K07368]
* NFATC3 (110210380): nuclear factor of activated T-cells, cytoplasmic 3 isoform X1 [K17333]
* SOS2 (110211774): son of sevenless homolog 2 [K03099]
* NFKBIA (110211795): NF-kappa-B inhibitor alpha [K04734]
* PLCG2 (110212621): 1-phosphatidylinositol 4,5-bisphosphate phosphodiesterase gamma-2 [K05859; EC 3.1.4.11]
* JUN (110212948): transcription factor AP-1 [K04448]
* NFKBIE (110213490): LOW QUALITY PROTEIN: NF-kappa-B inhibitor epsilon [K05872]
* PTPN6 (110213796): tyrosine-protein phosphatase non-receptor type 6 isoform X1 [K05697; EC 3.1.3.48]
* CHUK (110213919): inhibitor of nuclear factor kappa-B kinase subunit alpha isoform X1 [K04467; EC 2.7.11.10]
* MALT1 (110214149): mucosa-associated lymphoid tissue lymphoma translocation protein 1 isoform X1 [K07369; EC 3.4.22.-]
* LOC110214297 (110214297): immunoglobulin heavy chain [K06856]
* LOC110214304 (110214304): immunoglobulin heavy chain [K06856]
* PRKCB (110214622): protein kinase C beta type isoform X1 [K19662; EC 2.7.11.13]
* MAPK1 (110215167): LOW QUALITY PROTEIN: mitogen-activated protein kinase 1 [K04371; EC 2.7.11.24]
* PIK3AP1 (110215430): LOW QUALITY PROTEIN: phosphoinositide 3-kinase adapter protein 1 [K12230]
* BLNK (110215508): B-cell linker protein isoform X1 [K07371]
* CD79B (110215770): B-cell antigen receptor complex-associated protein beta chain isoform X1 [K06507]
* PIK3R1 (110216530): phosphatidylinositol 3-kinase regulatory subunit alpha isoform X1 [K02649]
* VAV3 (110217767): guanine nucleotide exchange factor VAV3 [K05730]
* RAC3 (110218260): ras-related C3 botulinum toxin substrate 3 isoform X1 [K07861]
* NRAS (110219182): GTPase NRas [K07828]
* GRB2 (110219266): growth factor receptor-bound protein 2 [K04364]
* CR2 (110219631): LOW QUALITY PROTEIN: complement receptor type 2 [K04012]
* 110219855: leukocyte immunoglobulin-like receptor subfamily B member 3 [K06512]
* 110219856: leukocyte immunoglobulin-like receptor subfamily B member 1 [K06512]
* CD79A (110220126): B-cell antigen receptor complex-associated protein alpha chain [K06506]
* LYN (110221373): tyrosine-protein kinase Lyn isoform X1 [K05854; EC 2.7.10.2]
* PPP3CB (110221443): serine/threonine-protein phosphatase 2B catalytic subunit beta isoform isoform X1 [K04348; EC 3.1.3.16]
* CD19 (110221859): B-lymphocyte antigen CD19 [K06465]
* MAPK3 (110221918): mitogen-activated protein kinase 3 [K04371; EC 2.7.11.24]
* PIK3R2 (110223395): phosphatidylinositol 3-kinase regulatory subunit beta [K02649]

## Compounds on the reference map, across all species
Calcium cation; Diacylglycerol; D-myo-Inositol 1,4,5-trisphosphate; Phosphatidylinositol-3,4,5-trisphosphate

## Related pathways
* MAPK signaling pathway; Calcium signaling pathway; NF-kappa B signaling pathway; Ubiquitin mediated proteolysis; PI3K-Akt signaling pathway; Complement and coagulation cascades; Regulation of actin cytoskeleton
